Base excision repair - Pseudoalteromonas maricaloris DSM 15914
KEGG pathway pmaz03410
Organism: Pseudoalteromonas maricaloris DSM 15914 (Prokaryotes > Bacteria > other Gammaproteobacteria > Pseudoalteromonas)
Projected from a reference pathway through KEGG orthologs, so not all of it need apply to this organism.
Class: Genetic Information Processing > Replication and repair

Genes:
- nth (R5H13_03895): endonuclease III [K10773; EC 3.2.2.-, 4.2.99.18]
- ung (R5H13_14265): uracil-DNA glycosylase [K03648; EC 3.2.2.27]
- mutY (R5H13_15485): A/G-specific adenine glycosylase [K03575; EC 3.2.2.31]
- mutM (R5H13_02965): bifunctional DNA-formamidopyrimidine glycosylase/DNA-(apurinic or apyrimidinic site) lyase [K10563; EC 3.2.2.23, 4.2.99.18]
- R5H13_19405: AlkA N-terminal domain-containing protein [K13529; EC 3.2.2.21]
- R5H13_06475: DNA-3-methyladenine glycosylase I [K01246; EC 3.2.2.20]
- xthA (R5H13_11095): exodeoxyribonuclease III [K01142; EC 3.1.11.2]
- polA (R5H13_01365): DNA polymerase I [K02335; EC 2.7.7.7]
- recJ (R5H13_13800): single-stranded-DNA-specific exonuclease RecJ [K07462; EC 3.1.-.-]
- ligA (R5H13_15610): NAD-dependent DNA ligase LigA [K01972; EC 6.5.1.2]
